Carbohydrate-active enzymes of one genome, by CAZy family (locus or protein name [GenBank protein]).
Glycoside Hydrolases (GH) in 22 proteins; GlycosylTransferases (GT) in 27 proteins; Carbohydrate Esterases (CE) in 4 proteins; Carbohydrate-Binding Modules (CBM) in 5 proteins

GH1
  KW403_03425 [QZZ36210.1]
GH3
  KW403_00955 (NagZ) [QZZ35779.1]
GH5
  KW403_04520 [QZZ36414.1]
GH13
  KW403_04540 [QZZ36418.1]
  KW403_03450 [QZZ37303.1]
GH16
  KW403_13765 [QZZ37442.1]
GH23
  KW403_10125 [QZZ34183.1]
  KW403_14970 [QZZ35061.1]
  KW403_07160 [QZZ36896.1]
  KW403_01875 [QZZ35935.1]
  KW403_02405 [QZZ36025.1]
GH25
  KW403_01230 [QZZ35825.1]
  KW403_01935 [QZZ35947.1]
GH102
  KW403_08170 [QZZ37080.1]
GH103
  KW403_08050 [QZZ37060.1]
  KW403_01940 [QZZ35948.1]
  KW403_09905 [QZZ37386.1]
  KW403_03880 [QZZ36293.1]
GH186
  KW403_03415 [QZZ36208.1]
GHnc
  KW403_01550 [QZZ35880.1]
  KW403_03605 [QZZ37304.1]
  KW403_12380 [QZZ34594.1]
GT2
  KW403_11805 [QZZ34489.1]
  KW403_13155 [QZZ34734.1]
  KW403_16275 [QZZ35289.1]
  KW403_10840 [QZZ34318.1]
  KW403_13160 [QZZ34735.1]
  KW403_13165 [QZZ34736.1]
  KW403_03405 (MdoH) [QZZ36206.1]
GT4
  KW403_13690 [QZZ34834.1]
  KW403_13710 [QZZ34838.1]
  KW403_02490 [QZZ36042.1]
  KW403_15850 [QZZ35216.1]
GT8
  KW403_02550 [QZZ36053.1]
GT19
  KW403_17070 (LpxB) [QZZ35432.1]
GT25
  KW403_02480 [QZZ36040.1]
  KW403_02485 [QZZ36041.1]
GT26
  KW403_11815 (fragment) [QZZ34491.1]
GT28
  KW403_01815 (MurG) [QZZ35925.1]
GT30
  KW403_12970 (WaaA) [QZZ34699.1]
GT32
  KW403_02475 [QZZ36039.1]
GT51
  KW403_09985 [QZZ34159.1]
  KW403_06350 (PbpC) [QZZ36744.1]
  KW403_14620 [QZZ35000.1]
  KW403_00110 [QZZ35632.1]
  KW403_05825 (MtgA) [QZZ37330.1]
GT81
  KW403_04530 [QZZ36416.1]
GT119
  KW403_01820 (FtsW) [QZZ35926.1]
GT121
  KW403_14330 [QZZ37451.1]
CE4
  KW403_04255 (PuuE) [QZZ36364.1]
CE9
  KW403_04305 (NagA) [QZZ36373.1]
  KW403_18250 [QZZ37552.1]
CE11
  KW403_01780 (LpxC) (fragment) [QZZ35919.1]
CBM50
  KW403_08255 (LysM) [QZZ37097.1]
  KW403_15155 [QZZ35095.1]
  KW403_03840 [QZZ36285.1]
  KW403_13970 [QZZ34885.1]
CBM50+CBM50
  KW403_00905 [QZZ35770.1]

This is Nitratireductor kimnyeongensis KACC 11904.